CCDC91: predicted functional interactions
Reactome functional interaction network. Organism: Homo sapiens.

CCDC91 has a predicted functional interaction (classifier score) with ECT2 (0.91), GGA1 (0.93), GGA2 (0.92).